Pathway: Peroxisome - Borrelia afzelii (FLI)
KEGG pathway baf04146
Organism: Borrelia afzelii (FLI) (Prokaryotes > Bacteria > Spirochaetota > Borreliella)
The steps and any description are KEGG's general ones. This genome's genes are matched to them by orthology.
Class: Cellular Processes > Transport and catabolism

Genes:
* BAPKO_0139: long-chain-fatty-acid CoA ligase [K01897; EC 6.2.1.3]
* BAPKO_0624: long-chain-fatty-acid CoA ligase [K01897; EC 6.2.1.3]
* BAPKO_0732: mevalonate kinase, putative [K00869; EC 2.7.1.36]
* sodA (BAPKO_0154): superoxide dismutase [K04564; EC 1.15.1.1]
